Mureine biosynthesis in Microvenator marinus V1718

Genome GCF_007993755.1 (Myxococcota); 11 of 11 orthologous groups present.

- MurA, UDP-N-acetylglucosamine enolpyruvyl transferase (COG0766; EC 2.5.1.7): FRD01_RS07460 (WP_146958764.1, 428 aa)
  phosphoenolpyruvate + UDP-N-acetyl-alpha-D-glucosamine = UDP-N-acetyl-3-O-(1-carboxyvinyl)-alpha-D-glucosamine + phosphate
- MurB, UDP-N-acetylmuramate dehydrogenase (COG0812; 1.3.1.98): FRD01_RS03190 (WP_146957583.1, 320 aa)
  UDP-N-acetyl-alpha-D-muramate + NADP(+) = UDP-N-acetyl-3-O-(1-carboxyvinyl)-alpha-D-glucosamine + NADPH + H(+)
- MurC, UDP-N-acetylmuramate-alanine ligase (COG0773; EC 6.3.2.8): FRD01_RS02635 (WP_146957385.1, 484 aa), FRD01_RS04500 (WP_146958022.1, 483 aa)
  UDP-N-acetyl-alpha-D-muramate + L-alanine + ATP = UDP-N-acetyl-alpha-D-muramoyl-L-alanine + ADP + phosphate + H(+)
- MurD, UDP-N-acetylmuramoylalanine-D-glutamate ligase (COG0771; EC 6.3.2.9): FRD01_RS02630 (WP_146957383.1, 486 aa)
  UDP-N-acetyl-alpha-D-muramoyl-L-alanine + D-glutamate + ATP = UDP-N-acetyl-alpha-D-muramoyl-L-alanyl-D-glutamate + ADP + phosphate + H(+)
- MurE, UDP-N-acetylmuramyl tripeptide synthase (COG0769; EC 6.3.2.13): FRD01_RS03215 (WP_146957592.1, 483 aa)
  UDP-N-acetyl-alpha-D-muramoyl-L-alanyl-D-glutamate + meso-2,6-diaminopimelate + ATP = UDP-N-acetyl-alpha-D-muramoyl-L-alanyl-gamma-D-glutamyl-meso-2,6-diaminopimelate + ADP + phosphate + H(+)
- MurF, UDP-N-acetylmuramyl pentapeptide synthase (COG0770; EC 6.3.2.10): FRD01_RS03210 (WP_146957590.1, 467 aa), FRD01_RS10000 (WP_249756151.1, 822 aa)
  UDP-N-acetyl-alpha-D-muramoyl-L-alanyl-gamma-D-glutamyl-L-lysine + D-alanyl-D-alanine + ATP = UDP-N-acetyl-alpha-D-muramoyl-L-alanyl-gamma-D-glutamyl-L-lysyl-D-alanyl-D-alanine + ADP + phosphate + H(+)
- Rfe, UDP-N-acetylmuramyl pentapeptide phosphotransferase/UDP-N-acetylglucosamine-1-phosphate transferase (COG0472; EC 2.7.8.13): FRD01_RS03205 (WP_146957588.1, 387 aa)
  UDP-N-acetyl-alpha-D-muramoyl-L-alanyl-gamma-D-glutamyl-L-lysyl-D-alanyl-D-alanine + di-trans,octa-cis-undecaprenyl phosphate = Mur2Ac(oyl-L-Ala-gamma-D-Glu-L-Lys-D-Ala-D-Ala)-di-trans,octa-cis-undecaprenyl diphosphate + UMP
- MurG, UDP-N-acetylglucosamine:LPS N-acetylglucosamine transferase (COG0707; EC 2.4.1.227): FRD01_RS03195 (WP_146957585.1, 363 aa), FRD01_RS21800 (WP_146963049.1, 526 aa)
  Mur2Ac(oyl-L-Ala-gamma-D-Glu-L-Lys-D-Ala-D-Ala)-di-trans,octa-cis-undecaprenyl diphosphate + UDP-N-acetyl-alpha-D-glucosamine = beta-D-GlcNAc-(1->4)-Mur2Ac(oyl-L-Ala-gamma-D-Glu-L-Lys-D-Ala-D-Ala)-di-trans,octa-cis-undecaprenyl diphosphate + UDP + H(+)
- MurI, Glutamate racemase (COG0796; EC 5.1.1.3): FRD01_RS20070 (WP_146962722.1, 275 aa)
  L-glutamate = D-glutamate
- DdlA, D-alanine-D-alanine ligase (COG1181; EC 6.3.2.4): FRD01_RS03185 (WP_146957581.1, 315 aa)
  2 D-alanine + ATP = D-alanyl-D-alanine + ADP + phosphate + H(+)
- Alr, Alanine racemase (COG0787; EC 5.1.1.1): FRD01_RS10000 (WP_249756151.1, 822 aa)
  L-alanine = D-alanine
